Organism: Paracoccus limosus. Proteins placed by automatic annotation (unreviewed entries).

Other members. Genes: menC (GL279_05325, A0A844H6R8)

Pathway: 1,4-dihydroxy-2-naphthoate biosynthesis (quinol/quinone metabolism) in Paracoccus limosus.
